L-tryptophan biosynthesis in Thermoanaerobacter uzonensis DSM 18761

Class: Amino-acid biosynthesis. Proteins placed by automatic annotation (unreviewed entries).

Sub-pathway: L-tryptophan from chorismate
Step 1 of 5: anthranilate synthase (EC 4.1.3.27). Genes: trpE (SAMN02745195_01341, A0A1M4WY29)
  chorismate + L-glutamine = anthranilate + pyruvate + L-glutamate + H(+) [RHEA:21732]
Step 2 of 5: anthranilate phosphoribosyltransferase (EC 2.4.2.18). Genes: trpD (SAMN02745195_01343, A0A1M4WYD4)
  N-(5-phospho-beta-D-ribosyl)anthranilate + diphosphate = 5-phospho-alpha-D-ribose 1-diphosphate + anthranilate [RHEA:11768]
Step 3 of 5: phosphoribosylanthranilate isomerase (EC 5.3.1.24). Genes: trpF (SAMN02745195_01345, A0A1M4WYW7)
  N-(5-phospho-beta-D-ribosyl)anthranilate = 1-(2-carboxyphenylamino)-1-deoxy-D-ribulose 5-phosphate [RHEA:21540]
Step 4 of 5: indole-3-glycerol-phosphate synthase (EC 4.1.1.48). Genes: trpC (SAMN02745195_01344, A0A1M4WYC7)
  1-(2-carboxyphenylamino)-1-deoxy-D-ribulose 5-phosphate + H(+) = (1S,2R)-1-C-(indol-3-yl)glycerol 3-phosphate + CO2 + H2O [RHEA:23476]
Step 5 of 5: tryptophan synthase (EC 4.2.1.20). Genes: trpA (SAMN02745195_01347, A0A1M4WYS7), trpB (SAMN02745195_01346, A0A1M4WZG7)
  (1S,2R)-1-C-(indol-3-yl)glycerol 3-phosphate + L-serine = D-glyceraldehyde 3-phosphate + L-tryptophan + H2O [RHEA:10532]
